Glycogen metabolism in Eptatretus burgeri

Class: Glycan biosynthesis. Proteins placed by automatic annotation (unreviewed entries).

Other members. Genes: ENSEBUG00000000615.1 (A0A8C4N2P3), ENSEBUG00000007701.1 (A0A8C4Q9C7), ENSEBUG00000011281.1 (A0A8C4QQZ7), ENSEBUG00000016723.1 (A0A8C4RC14)
